Molybdopterin biosynthesis in Paraburkholderia ginsengisoli

Class: Cofactor biosynthesis. Proteins placed by automatic annotation (unreviewed entries).

Member: molybdopterin synthase (EC 2.8.1.12). Genes: moaE (I6I06_04865, A0A7T4N3Y9)
  2 [molybdopterin-synthase sulfur-carrier protein]-C-terminal-Gly-aminoethanethioate + cyclic pyranopterin phosphate + H2O = molybdopterin + 2 [molybdopterin-synthase sulfur-carrier protein]-C-terminal Gly-Gly + 2 H(+) [RHEA:26333]
Member: molybdopterin adenylyltransferase (EC 2.7.7.75). Genes: mog (I6I06_16795, A0A7T4N2B3)
  molybdopterin + ATP + H(+) = adenylyl-molybdopterin + diphosphate [RHEA:31331]
Member: molybdopterin molybdotransferase (EC 2.10.1.1). Genes: I6I06_04875 (A0A7T4N593), I6I06_00145 (A0A7T4T8I3)
  adenylyl-molybdopterin + molybdate = Mo-molybdopterin + AMP + H(+) [RHEA:35047]
Member: GTP 3',8-cyclase (EC 4.1.99.22). Genes: moaA (I6I06_12620, A0A7T4N0V2), moaA (I6I06_00155, A0A7T4T8J0)
  GTP + AH2 + S-adenosyl-L-methionine = (8S)-3',8-cyclo-7,8-dihydroguanosine 5'-triphosphate + 5'-deoxyadenosine + L-methionine + A + H(+) [RHEA:49576]
Member: cyclic pyranopterin monophosphate synthase (EC 4.6.1.17). Genes: moaC (I6I06_14955, A0A7T4N1L0)
  (8S)-3',8-cyclo-7,8-dihydroguanosine 5'-triphosphate = cyclic pyranopterin phosphate + diphosphate [RHEA:49580]
